Organism: Arabidopsis lyrata
Source: AlyrataCyc enzyme list, placed on PMN pathways by enzyme name (computationally predicted pathway/genome database)

Steps:
1. gibberellin A12 + 2-oxoglutarate + dioxygen => gibberellin A15 (open lactone form) + succinate + CO2 (EC 1.14.11)
   enzyme: (gibberellin-12), 2-oxoglutarate:oxygen oxidoreductase, encoded by AL6G17420, AL3G32390, AL8G38990, AL8G26100, AL7G27710
2. gibberellin A15 (open lactone form) + dioxygen + 2-oxoglutarate => gibberellin A24 + H2O + CO2 + succinate (EC 1.14.11)
   enzyme: (gibberellin-15), 2-oxoglutarate:oxygen oxidoreductase, encoded by AL6G17420, AL3G32390, AL8G38990, AL8G26100, AL7G27710
3. gibberellin A24 + dioxygen + 2-oxoglutarate => H+ + gibberellin A9 + 2 CO2 + succinate (EC 1.14.11)
   enzyme: (gibberellin-24), 2-oxoglutarate:oxygen oxidoreductase, encoded by AL7G29650, AL7G27050, AL6G17420, AL3G10810, AL3G11560, AL3G32390, AL777U10010, AL8G38990, AL8G26100, AL7G27710
4. gibberellin A9 + 2-oxoglutarate + dioxygen => gibberellin A4 + succinate + CO2 (EC 1.14.11)
   no enzyme is linked to this step in the database
5. gibberellin A24 + 2-oxoglutarate + dioxygen => H+ + gibberellin A25 + CO2 + succinate (EC 1.14.11)
   no enzyme is linked to this step in the database
   follows step 2
6. gibberellin A25 + 2-oxoglutarate + dioxygen => gibberellin A13 + succinate + CO2 (EC 1.14.11)
   no enzyme is linked to this step in the database
7. gibberellin A24 + 2-oxoglutarate + dioxygen => gibberellin A36 + succinate + CO2 (EC 1.14.11)
   no enzyme is linked to this step in the database
   follows step 2

Genes (10): AL6G17420, AL3G32390, AL8G38990, AL8G26100, AL7G27710, AL7G29650, AL7G27050, AL3G10810, AL3G11560, AL777U10010

This is the pathway gibberellin biosynthesis I (non C-3, non C-13 hydroxylation)

Identifier: PWY-5070
Synonyms: gibberellin biosynthesis I (late C-3 hydroxylation); gibberellin biosynthesis I (late C-13 hydroxylation)
Pathway class: Gibberellin biosynthesis
Linked pathways: gibberellin A12 -> GA12 biosynthesis
Evidence in the reference record: experimental
References: PMID 5638147, 11986764, 15075394

Summary (from the reference record of this pathway):
General Information: At the time of this review, 136 fully characterized gibberellins (starting with GA1 [PMID 5638147]) have been identified in more than a hundred vascular plant species, seven bacteria and seven fungi [PMID 11986764]. Of these gibberellins only a few have biological activity. Many of the GAs identified early in the history of the discovery of these hormones are the ones which possess the highest biological activity. These include GA1, GA3, GA4, GA5, GA6 and GA7. GA1 is the most active GA for stem elongation in Zea mays and Pisum sativum, while GA4 is the most active GA in Cucurbitaceae and in Arabidopsis thaliana. GA3 (gibberellic acid), on the other hand, has been identified in more than 40 plants and is the major GA in the fungus Gibberella fujikuroi. GA3 is used commercially to promote seed germination, stem elongation and fruit growth. In Lolium, GA5 and GA6 have been shown to enhance flowering, whilst GA1 and GA4 enhanced stem elongation [PMID 12475622]. Gibberellins are diterpenes which, in higher plants, are synthesized in the plastids from glyceraldehyde-3-phosphate and pyruvate via the isopentenyl diphosphate (IPP). They all have either 19 or 20 carbon units grouped into either four or five ring systems (see C20 skeleton and C19 skeleton, respectively). The fifth ring is a lactone ring. GAs containing a tetracyclic ent-gibberellane structure (C20 skeleton) are called C20-GAs, whereas GAs containing a pentacyclic 20-nor-ent-gibberellane structure (C19 skeleton) are called C19-GAs. C20-GAs do not usually have biological activity but can be metabolized to active C19-GAs (note that not all C19-GAs are bioactive). Gibberellins are believed to be synthesized in young tissues of the shoot and also the developing seed. It is uncertain whether young root tissues also produce gibberellins. There is also some evidence that leaves may be the source of some biosynthesis. Active gibberellins show many physiological effects, each depending on the type of gibberellin present as well as the species of plant. Some of the physiological processes stimulated by gibberellins are: i) stimulation of stem elongation by stimulating cell division and elongation, ii) stimulation of bolting/flowering in response to long days, iii) interruption of seed dormancy in plants requiring stratification or light to induce germination, iv) stimulation of enzyme production (α-amylases) in germinating cereal grains for mobilization of seed reserves, v) induction of maleness in dioecious flowers (sex expression), vi) parthenocarpic (seedless) fruit development, and vii) delay of senescence in leaves and citrus fruits. Certain commercial chemicals which are used to stunt growth do so in part because they block the synthesis of gibberellins. Some of these chemicals are phosphon D, amo-1618, cycocel, ancymidol and paclobutrazol (more inhibitors of GA biosynthesis can be found in ). During active growth, the plant will maintain giberellin homeostasis by metabolizing most gibberellins by rapid hydroxylation to inactive conjugates. Active gibberellin A3 is degraded much slower which helps to explain the symptoms observed in the disease bakanae caused by the rice pathogen Gibberella fujikuroi. This pathogen produces large amounts of GA3 which it secretes. Inactive conjugates might be stored or translocated via the phloem and xylem before their release (activation) at the proper time and in the proper tissue. This Pathways: GA12, the first true gibberellin is synthesized in plastids (see GA12 biosynthesis). It is then further oxidized in the cytosol to a wide range of gibberellins. Depending on the sequence of hydroxylation at the 3β- and 13-positions, parallel pathways branch from GA12 to the C19-GAs, the number and prevalence of these branch pathways varying from species to species. The presence of the non 3, 13-hydroxylation branch pathway (also known as late 3, 13-hydroxylation), a pathway originating from GA12 and leading to the hydroxylated C19 GA4 has been demonstrated in many species including rice, wheat and Arabidopsis thaliana [PMID 15075394, 16160850, 2236013]. Enzymes: The reactions of this pathway are catalyzed by 2-oxoglutarate-dependent dioxygenases. The first enzyme, gibberellin 20-oxidase, catalyzes the removal of C-20, thereby forming the C19-skeleton in GA4. This enzyme performs the sequential oxidation of C-20 to the alcohol and aldehyde, followed by the removal of the C atom through formation of the 4, 10-lactone ring. The alcohol intermediate (GA15) must be in its open lactone form (free alcohol) to be catalyzed by the enzyme. It is however extracted from plants in its closed δ-lactone form (gibberellin A15 (closed lactone form)) which is no longer oxidized by GA20-oxidases. Although it is not certain whether this form occurs naturally in planta or is an artifact of the extraction procedure, it is interesting to note that spinach cell-free extracts contain an enzyme able to catalyze the conversion of the δ-lactone form to its free alcohol form. Additional oxidation reactions leading to the formation of growth-active GAs such as GA4 are performed by gibberellin 3-oxidases which, depending on the species, are varyingly regiospecific.
